Coenzyme F0 biosynthesis in Streptomyces armeniacus

Class: Cofactor biosynthesis. Proteins placed by automatic annotation (unreviewed entries).

Member: 5-amino-6-(D-ribitylamino)uracil--L-tyrosine 4-hydroxyphenyl transferase (EC 2.5.1.147); 7,8-didemethyl-8-hydroxy-5-deazariboflavin synthase (EC 4.3.1.32). Genes: DVA86_19975 (A0A345XSH0)
  5-amino-6-(D-ribitylamino)uracil + L-tyrosine + S-adenosyl-L-methionine = 5-amino-5-(4-hydroxybenzyl)-6-(D-ribitylimino)-5,6-dihydrouracil + 2-iminoacetate + 5'-deoxyadenosine + L-methionine + H(+) [RHEA:55200]
  5-amino-5-(4-hydroxybenzyl)-6-(D-ribitylimino)-5,6-dihydrouracil + S-adenosyl-L-methionine = 7,8-didemethyl-8-hydroxy-5-deazariboflavin + 5'-deoxyadenosine + L-methionine + NH4(+) + H(+) [RHEA:55204]
